L-threonine biosynthesis in Nibricoccus aquaticus

Class: Amino-acid biosynthesis. Proteins placed by automatic annotation (unreviewed entries).

Sub-pathway: L-threonine from L-aspartate
Step 1 of 5: aspartate kinase (EC 2.7.2.4). Genes: CMV30_17740 (A0A290QBK6)
  L-aspartate + ATP = 4-phospho-L-aspartate + ADP [RHEA:23776]
Step 2 of 5: aspartate-semialdehyde dehydrogenase (EC 1.2.1.11). Genes: asd (CMV30_00555, A0A290QBK5)
  L-aspartate 4-semialdehyde + phosphate + NADP(+) = 4-phospho-L-aspartate + NADPH + H(+) [RHEA:24284]
Step 4 of 5: homoserine kinase (EC 2.7.1.39). Genes: thrB (CMV30_15750, A0A290Q9T4)
  L-homoserine + ATP = O-phospho-L-homoserine + ADP + H(+) [RHEA:13985]
Step 5 of 5: threonine synthase (EC 4.2.3.1). Genes: CMV30_17745 (A0A290QJX4)
  O-phospho-L-homoserine + H2O = L-threonine + phosphate [RHEA:10840]

Not placed at a step:
Other members. Genes: CMV30_17735 (A0A290QH81)
